17p13.3 (YWHAE) copy number variation
Equus caballus pathway, WikiPathways WP5376
This pathway was inferred from Homo sapiens pathway WP5376.gpml (WP5376_r140825) with a 96.0% conversion rate.
Classified as: disease pathway; Miller-Dieker lissencephaly syndrome

The 17p13.3 deletion or duplication ranging from chr17:1250000 to chr17:1300000, affects YWHAE gene. The YWHAE gene plays a role in a lot of different processes and is closely related to many diseases.

How the pathway is wired:
- YWHAE binds NDEL1 {P} (PMID 12796778, 31901078)
- YWHAE binds YWHAE (PMID 26172220)
- YWHAE binds YWHAE:YWHAG complex (PMID 26172220)
- YWHAE binds YWHAE:YWHAH complex (PMID 26172220)
- YWHAE binds YWHAE:YWHAQ complex (PMID 26172220)
- YWHAE binds YWHAE:YWHAZ complex (PMID 26172220)
- YWHAE -| [Apoptosis] (PMID 31001932, 34107979)
- YWHAE binds DISC1 (PMID 18658164, 21195721)
- NDEL1 {P} -> NDEL1 (catalysed by PPP2CA (itself inhibited by YWHAE); PMID 35053800)
- NDEL1 {P} binds DISC1 (PMID 18658164, 21195721)
- NDEL1 {P} binds DYNC1H1 (PMID 20688183)
- NDEL1 {P} binds PAFAH1B1 (PMID 35053800)
- NDEL1 => NDEL1 {P} (catalysed by CDK5; PMID 12796778, 31901078)
- DISC1 binds NDEL1 {P} (PMID 29103808)
- DYNC1H1 -> promote dynein motor function (PMID 20688183)
- promote dynein motor function -> nuclear movement and migration (during neuronal development) (PMID 11274050)
- PAFAH1B1 binds Cytoplasmic dynein complex (PMID 11274050, 35053800)
- Cytoplasmic dynein complex binds DCTN1:DCTN2:DCTN3:DCTN4:DCTN5:DCTN6 complex (PMID 11274050, 35053800)
- DCTN1:DCTN2:DCTN3:DCTN4:DCTN5:DCTN6 complex -> Microtubule mediated migration (PMID 11274050, 35053800)
- YWHAE:YWHAG complex binds TH (PMID 26172220, 24947669)
- YWHAE:YWHAH complex binds TH (PMID 26172220, 24947669)
- YWHAE:YWHAQ complex binds TH (PMID 26172220, 24947669)
- YWHAE:YWHAZ complex binds TH (PMID 26172220, 24947669)
- YWHAE:YWHAB complex binds TH (PMID 26172220, 24947669)
- Tyrosine => L-Dopa (catalysed by TH; PMID 31906250, 35456994)
- L-Dopa => Dopamine (catalysed by DDC; PMID 31906250, 35456994)
- Dopamine => Noradrenaline (catalysed by DBH; PMID 5135722, 26172220)

Members (21): DBH, NDEL1, YWHAE, YWHAB, CDK5, DDC, PAFAH1B1, TH, DCTN1, DISC1, DYNC1H1, YWHAG, YWHAH, YWHAZ, YWHAQ, PPP2CA, DCTN2, DCTN3, DCTN4, DCTN5, DCTN6

Compounds: Tyrosine, Dopamine, Noradrenaline, L-Dopa

Linked pathways: Apoptosis
Diagram labels: Legend; Data node for a protein coding gene or its corresponding protein; GeneProduct; Metabolite; Data node for a metabolite; Data node for pathway; pathway; Monoaminergic terminal; complex; Data node for complex; Data node for hosphorylated protein; MIM-binding of compound to another; MIM-conversion of a compound to another; MIM-catalysis of a compound by an enzyme; MIM-inhibition of a compound's function or a process
Notes on components:
- NDEL1 {P}: By binding to phosphorylated NUDEL, YWHAE prevents dephosphorylation of phosphorylated NUDEL by PP2A
- TH: tyrosine hydroxylase
- NDEL1: By binding to phosphorylated NUDEL, YWHAE prevents dephosphorylation of phosphorylated NUDEL by PP2A
References:
- Wynshaw-Boris A et al. (2001) LIS1 and dynein motor function in neuronal migration and development. Genes Dev. PMID 11274050
- Nagatsu T et al. (2022) Neuromelanin in Parkinson's Disease: Tyrosine Hydroxylase and Tyrosinase. Int J Mol Sci. PMID 35456994
- Toyo-oka K et al. (2003) 14-3-3epsilon is important for neuronal migration by binding to NUDEL: a molecular explanation for Miller-Dieker syndrome. Nat Genet. PMID 12796778
- Bradshaw NJ et al. (2012) DISC1-binding proteins in neural development, signalling and schizophrenia. Neuropharmacology. PMID 21195721
- Ikeda M et al. (2008) Identification of YWHAE, a gene encoding 14-3-3epsilon, as a possible susceptibility gene for schizophrenia. Hum Mol Genet. PMID 18658164
- Yang YF et al. (2019) YWHAE promotes proliferation, metastasis, and chemoresistance in breast cancer cells. Kaohsiung J Med Sci. PMID 31001932
- Wynshaw-Boris A et al. (2010) Lissencephaly: mechanistic insights from animal models and potential therapeutic strategies. Semin Cell Dev Biol. PMID 20688183
- Liu X et al. (2021) Responsible Genes for Neuronal Migration in the Chromosome 17p13.3: Beyond Pafah1b1(Lis1), Crk and Ywhae(14-3-3ε). Brain Sci. PMID 35053800
- Weinshilboum RM et al. (1971) Proportional release of norepinephrine and dopamine- -hydroxylase from sympathetic nerves. Science. PMID 5135722
- Jacobsen KK et al. (2015) Epistatic and gene wide effects in YWHA and aromatic amino hydroxylase genes across ADHD and other common neuropsychiatric disorders: Association with YWHAE. Am J Med Genet B Neuropsychiatr Genet. PMID 26172220
- . PMID 31901078
- Kleppe R et al. (2014) Phosphorylation dependence and stoichiometry of the complex formed by tyrosine hydroxylase and 14-3-3γ. Mol Cell Proteomics. PMID 24947669
- Chagraoui A et al. (2019) L-DOPA in Parkinson's Disease: Looking at the "False" Neurotransmitters and Their Meaning. Int J Mol Sci. PMID 31906250
- Ye F et al. (2017) DISC1 Regulates Neurogenesis via Modulating Kinetochore Attachment of Ndel1/Nde1 during Mitosis. Neuron. PMID 29103808
- Li X et al. (2021) YWHAE as an HE4 interacting protein can influence the malignant behaviour of ovarian cancer by regulating the PI3K/AKT and MAPK pathways. Cancer Cell Int. PMID 34107979